MapMan bin: Protein modification > lipidation > Cys-linked prenylation
Species: Triticum dicoccoides
Database: MapMan bin assignment (PLAZA 5.0)
Identifier: 18.3.2
Parent bin: Protein modification > lipidation
Child terms with annotated genes: Protein modification > lipidation > Cys-linked prenylation > type-I protein prenyltransferase heterodimer (6); Protein modification > lipidation > Cys-linked prenylation > farnesyl-L-cysteine lyase (FLCY) (2)

Protein modification > lipidation > Cys-linked prenylation > type-I protein prenyltransferase heterodimer (6):
- LOC119280816 (geranylgeranyl transferase type-1 subunit beta-like)
- TRIDC5BG048530
- TRIDC3BG046630
- ERA1 (Prenyltransferase family protein)
- TRIDC5AG044660
- LOC119266978 (geranylgeranyl transferase type-1 subunit beta-like)

Protein modification > lipidation > Cys-linked prenylation > farnesyl-L-cysteine lyase (FLCY) (2):
LOC119366537, TRIDC2AG080410
